Pathway: RNA polymerase - Neomoorella thermoacetica DSM 2955
KEGG pathway mthz03020
Organism: Neomoorella thermoacetica DSM 2955 (Prokaryotes > Bacteria > Clostridia > Neomoorella)
Derived from the reference map by orthology, which does not show that the pathway is active here.
Class: Genetic Information Processing > Transcription

## Genes
  rpoB (MOTHA_c26210): DNA-directed RNA polymerase subunit beta [K03043; EC 2.7.7.6]
  rpoC (MOTHA_c26200): DNA-directed RNA polymerase subunit beta' [K03046; EC 2.7.7.6]
  rpoA (MOTHA_c25840): DNA-directed RNA polymerase subunit alpha [K03040; EC 2.7.7.6]
  rpoZ (MOTHA_c09340): DNA-directed RNA polymerase subunit omega [K03060; EC 2.7.7.6]
